L-tryptophan biosynthesis in Leifsonia shinshuensis

Class: Amino-acid biosynthesis. Proteins placed by automatic annotation (unreviewed entries).

Sub-pathway: L-tryptophan from chorismate
Step 1 of 5: anthranilate synthase (EC 4.1.3.27). Genes: trpE (HNR13_002199, A0A853CU32)
  chorismate + L-glutamine = anthranilate + pyruvate + L-glutamate + H(+) [RHEA:21732]
Step 2 of 5: anthranilate phosphoribosyltransferase (EC 2.4.2.18). Genes: trpD (HNR13_002034, A0A853CST5)
  N-(5-phospho-beta-D-ribosyl)anthranilate + diphosphate = 5-phospho-alpha-D-ribose 1-diphosphate + anthranilate [RHEA:11768]
Step 4 of 5: indole-3-glycerol-phosphate synthase (EC 4.1.1.48). Genes: HNR13_002202 (A0A853CZG9)
  1-(2-carboxyphenylamino)-1-deoxy-D-ribulose 5-phosphate + H(+) = (1S,2R)-1-C-(indol-3-yl)glycerol 3-phosphate + CO2 + H2O [RHEA:23476]
Step 5 of 5: tryptophan synthase (EC 4.2.1.20). Genes: trpB (HNR13_002203, A0A853CSF8), trpA (HNR13_002204, A0A853CTA0)
  (1S,2R)-1-C-(indol-3-yl)glycerol 3-phosphate + L-serine = D-glyceraldehyde 3-phosphate + L-tryptophan + H2O [RHEA:10532]
